L-isoleucine biosynthesis in Penicillium rubens Wisconsin 54-1255

Class: Amino-acid biosynthesis. Proteins placed by automatic annotation (unreviewed entries).

Sub-pathway: 2-oxobutanoate from L-threonine
Step 1 of 1: threonine ammonia-lyase (EC 4.3.1.19). Genes: Pc13g07730 (PCH_Pc13g07730, B6H461)
  L-threonine = 2-oxobutanoate + NH4(+) [RHEA:22108]

Sub-pathway: L-isoleucine from 2-oxobutanoate
Step 1 of 4: acetolactate synthase (EC 2.2.1.6). Genes: Pc13g10120 (PCH_Pc13g10120, B6H4R2), Pc20g11440 (PCH_Pc20g11440, B6HG78), Pc22g23110 (PCH_Pc22g23110, B6HVF8)
  2 pyruvate + H(+) = (2S)-2-acetolactate + CO2 [RHEA:25249]
Step 2 of 4: ketol-acid reductoisomerase (NADP(+)) (EC 1.1.1.86); ketol-acid reductoisomerase [NAD(P)(+)] (EC 1.1.1.383). Genes: Pc13g15810 (B6H313)
  (2R)-2,3-dihydroxy-3-methylbutanoate + NADP(+) = (2S)-2-acetolactate + NADPH + H(+) [RHEA:22068]
  (2R,3R)-2,3-dihydroxy-3-methylpentanoate + NADP(+) = (S)-2-ethyl-2-hydroxy-3-oxobutanoate + NADPH + H(+) [RHEA:13493]
Step 3 of 4: dihydroxy-acid dehydratase (EC 4.2.1.9). Genes: Pc22g22710 (B6HUP3)
  (2R,3R)-2,3-dihydroxy-3-methylpentanoate = (S)-3-methyl-2-oxopentanoate + H2O [RHEA:27694]
  (2R)-2,3-dihydroxy-3-methylbutanoate = 3-methyl-2-oxobutanoate + H2O [RHEA:24809]

Not placed at a step:
Other members. Genes: Pc22g18410 (B6HUL3)
